Urate degradation in Chaetomium globosum CBS 148.51

Class: Purine metabolism. Proteins placed by automatic annotation (unreviewed entries).

Sub-pathway: (S)-allantoin from urate
Step 1 of 3: factor independent urate hydroxylase (EC 1.7.3.3). Genes: CHGG_05548 (Q2H717)
  urate + O2 + H2O = 5-hydroxyisourate + H2O2 [RHEA:21368]
